698956.3 (emmamglass/Gardnerella_Pangenome): D-Glutamine and D-glutamate metabolism
Organism: Gardnerella lacydonensis
3 reactions and 4 genes.
The model file names no subsystems; reactions are grouped by the subsystem or pathway that their identifiers have in BiGG, VMH, KEGG or MetaCyc, so a group may be only a fragment of its pathway.
The model names genes by KEGG entries, such as gvg:HMPREF0421_20475. These are probably homologs, not this organism's own genes.

1. UDP-N-acetylmuramate:L-alanine ligase (ADP-forming) (rxn02286_c), EC 6.3.2.8
   UDP-MurNAc + ATP + L-Alanine => ADP + Phosphate + H+ + UDP-N-acetylmuramoyl-L-alanine  (cytosol)
   Genes: gvg:HMPREF0421_20475

2. UDP-N-acetylmuramoyl-L-alanine:D-glutamate ligase(ADP-forming) (rxn02008_c), EC 6.3.2.9
   UDP-N-acetylmuramoyl-L-alanine + D-Glutamate + ATP => UDP-N-acetylmuramoyl-L-alanyl-D-glutamate + ADP + Phosphate + H+  (cytosol)
   Genes: tvr:TVD_02170 or gvg:HMPREF0421_20472

3. Glutamate Racemase (rxn00193_c), EC 5.1.1.3
   L-Glutamate <=> D-Glutamate  (cytosol)
   Genes: gvg:HMPREF0421_20490

Genes: tvr:TVD_02170, gvg:HMPREF0421_20472, gvg:HMPREF0421_20475, gvg:HMPREF0421_20490